Organism: Brachypodium distachyon
Source: MapMan bin assignment (PLAZA 5.0)

Genes assigned to this bin (1):
- LOC100832039 (uncharacterized LOC100832039)

MapMan bin: Cellular respiration > oxidative phosphorylation > NADH dehydrogenase complex > non-core modules > alpha subcomplex > component NDUFA7
Identifier: 2.4.1.4.1.6
Parent bin: Cellular respiration > oxidative phosphorylation > NADH dehydrogenase complex > non-core modules > alpha subcomplex
